Hydrolases: acting on acid anhydrides (EC 3.6) in the metabolic network seed_Seed176299_10 of Agrobacterium fabrum (strain C58 / ATCC 33970) (Agrobacterium tumefaciens (strain C58))

- P1,P4-bis(5'-uridyl)-tetraphosphate uridylohydrolase (rxn00714): P(1),P(4)-bis(uridin-5'-yl) tetraphosphate + H2O => UTP + UMP + 6 H(+) [cytoplasm]. Genes: peg.1390 or peg.4440 or peg.5353. EC 3.6.1.17
- diphosphate phosphohydrolase (rxn00001): diphosphate + H2O => H(+) + 2 phosphate [cytoplasm]. Genes: peg.2668. EC 3.6.1.1
- 2'-Deoxyguanosine 5'-triphosphate diphosphohydrolase (rxn01351): dGTP + H2O => diphosphate + H(+) + dGMP [cytoplasm]. Genes: peg.1473. EC 3.6.1.55, 3.6.1.8
- 2'-Deoxyinosine-5'-triphosphate pyrophosphohydrolase (rxn02518): dITP + H2O => diphosphate + dIMP + H(+) [cytoplasm]. Genes: peg.1473. EC 3.6.1.66, 3.6.1.9
- Phosphoribosyl-ATP pyrophosphohydrolase (rxn02834): 1-(5-phospho-beta-D-ribosyl)-ATP + H2O => diphosphate + H(+) + 1-(5-phospho-beta-D-ribosyl)-5'-AMP [cytoplasm]. Genes: peg.1763 and peg.38. EC 3.6.1.31
- ATP phosphohydrolase (rxn00062): ATP + H2O => ADP + H(+) + phosphate [cytoplasm]. EC 3.6.4.13, 5.6.2.4, 3.6.4.12, 5.6.2.3
- XTP pyrophosphohydrolase (rxn01962): XTP + H2O => XMP + diphosphate + H(+) [cytoplasm]. Genes: peg.1473. EC 3.6.1.66, 3.6.1.9
- GTP diphosphohydrolase (diphosphate-forming) (rxn00301): GTP + H2O => GMP + diphosphate + H(+) [cytoplasm]. Genes: peg.1473. EC 3.6.1.55, 3.6.1.9, 3.6.1.8
- Uridine triphosphate pyrophosphohydrolase (rxn00463): UTP + H2O => diphosphate + UMP + H(+) [cytoplasm]. Genes: peg.1473. EC 3.6.1.9
- Inosine 5'-triphosphate pyrophosphohydrolase (rxn00514): ITP + H2O => IMP + diphosphate + H(+) [cytoplasm]. Genes: peg.1473. EC 3.6.1.66, 3.6.1.9
- undecaprenyl-diphosphate phosphohydrolase (rxn03901): di-trans,octa-cis-undecaprenyl diphosphate + H2O => all-trans-undecaprenyl phosphate + H(+) + phosphate [cytoplasm]. Genes: peg.1012 or peg.285. EC 3.6.1.27
- ADP-ribose ribophosphohydrolase (rxn00775): ADP-beta-D-ribose + H2O => alpha-D-ribofuranose 5-phosphate + AMP + 2 H(+) [cytoplasm]. Genes: peg.1069. EC 3.6.1.13, 3.6.1.53
- dUTP nucleotidohydrolase (rxn01519): dUTP + H2O => diphosphate + H(+) + dUMP [cytoplasm]. Genes: peg.306 or peg.1473. EC 3.6.1.23
